Organism: Raoultella ornithinolytica B6, genome GCF_000367425.1 (Gammaproteobacteria); 9 of 10 orthologous groups of one pathway present.

- PyrB, Asparta (COG0540; Hte carbamoyltransferase, catalytic subunit): RORB6_RS16285 (WP_004857285.1, 311 aa)
- PyrC, Dihydroorotase (COG0418; EC 3.5.2.3): RORB6_RS09255 (WP_015584655.1, 348 aa)
  (S)-dihydroorotate + H2O = N-carbamoyl-L-aspartate + H(+)
- AllB, Dihydroorotase (COG0044; EC 3.5.2.3): RORB6_RS04830 (WP_004862828.1, 468 aa)
  (S)-dihydroorotate + H2O = N-carbamoyl-L-aspartate + H(+)
- PyrD, Dihydroorotate dehydrogenase (COG0167; EC 1.3.5.2): RORB6_RS09920 (WP_015584714.1, 336 aa)
  (S)-dihydroorotate + a quinone = orotate + a quinol
- PyrE, Orotate phosphoribosyltransferase (COG0461; EC 2.4.2.10): RORB6_RS19460 (WP_004868953.1, 213 aa)
  orotidine 5'-phosphate + diphosphate = orotate + 5-phospho-alpha-D-ribose 1-diphosphate
- PyrF, Orotidine-5'-phosphate decarboxylase (COG0284; EC 4.1.1.23): RORB6_RS08230 (WP_004861062.1, 245 aa)
  orotidine 5'-phosphate + H(+) = UMP + CO2
- Adk, Adenylate kinase (COG0563; EC 2.7.4.3): RORB6_RS06975 (WP_015584405.1, 181 aa), RORB6_RS12930 (WP_004858815.1, 214 aa), RORB6_RS18440 (WP_004869327.1, 184 aa)
  AMP + ATP = 2 ADP
- PyrH, Uridylate kinase (COG0528; EC 2.7.4.22): RORB6_RS14260 (WP_004858112.1, 241 aa)
  UMP + ATP = UDP + ADP
- PyrG, CTP synthase (UTP-ammonia lyase) (COG0504; EC 6.3.4.2): RORB6_RS08725 (WP_004860764.1, 230 aa), RORB6_RS23835 (WP_004866984.1, 545 aa)
  UTP + L-glutamine + ATP + H2O = CTP + L-glutamate + ADP + phosphate + 2 H(+)
Not found in this genome: Ndk (COG0105)

Pathway or system: Pyrimidine biosynthesis.
